Organism: Asparagus officinalis
Source: MapMan bin assignment (PLAZA 5.0)

Genes assigned to this bin (3):
- evm.TU.AsparagusV1_04.385.V1.1
- evm.TU.AsparagusV1_08.1673.V1.1
- evm.TU.AsparagusV1_Unassigned.553.V1.1

MapMan bin: Phytohormone action > signalling peptides > CRP (cysteine-rich-peptide) category > EC1-peptide activity > EC1-precursor polypeptide
Identifier: 11.10.2.5.1
Parent bin: Phytohormone action > signalling peptides > CRP (cysteine-rich-peptide) category > EC1-peptide activity
